A KEGG organism pathway
Organism: Lysobacter sp. TY2-98 (Prokaryotes > Bacteria > other Gammaproteobacteria > Lysobacter)
Projected from a reference pathway through KEGG orthologs, so not all of it need apply to this organism.

Reaction sequence 1:
Step 1: Acetyl-CoA + Oxaloacetate <=> Citrate. Citrate + CoA <=> Acetyl-CoA + H2O + Oxaloacetate (R00351, EC 2.3.3.1). Catalysed by citrate synthase: DWG18_01740.
Step 2: Citrate <=> cis-Aconitate. Citrate <=> cis-Aconitate + H2O (R01325, EC 4.2.1.3). Catalysed by aconitate hydratase: acnA (DWG18_05580).
Step 3: cis-Aconitate <=> Isocitrate. Isocitrate <=> cis-Aconitate + H2O (R01900, EC 4.2.1.3). Catalysed by aconitate hydratase: acnA.
Step 4: Isocitrate => Glyoxylate. Isocitrate <=> Succinate + Glyoxylate (R00479, EC 4.1.3.1). Catalysed by isocitrate/methylisocitrate lyase: DWG18_12600.
Step 5: Acetyl-CoA + Glyoxylate <=> (S)-Malate. (S)-Malate + CoA <=> Acetyl-CoA + H2O + Glyoxylate (R00472, EC 2.3.3.9). Catalysed by malate synthase: DWG18_12605.
Step 6: (S)-Malate <=> Oxaloacetate. (S)-Malate + NAD+ <=> Oxaloacetate + NADH + H+ (R00342, EC 1.1.1.37). Catalysed by malate dehydrogenase: DWG18_09660.

Further reactions:
Acetyl-CoA => Acetoacetyl-CoA. 2 Acetyl-CoA <=> CoA + Acetoacetyl-CoA (R00238, EC 2.3.1.9). Catalysed by acetyl-CoA C-acetyltransferase: DWG18_14270, DWG18_07870.
Acetoacetyl-CoA => (R)-3-Hydroxybutanoyl-CoA. (R)-3-Hydroxybutanoyl-CoA + NADP+ <=> Acetoacetyl-CoA + NADPH + H+ (R01977, EC 1.1.1.36). Catalysed by acetoacetyl-CoA reductase: phbB (DWG18_08245).
(R)-3-Hydroxybutanoyl-CoA => Crotonoyl-CoA. (R)-3-Hydroxybutanoyl-CoA <=> Crotonoyl-CoA + H2O (R03027, EC 4.2.1.55). Catalysed by 3-hydroxybutyryl-CoA dehydratase: DWG18_00380.
2-Phosphoglycolate => Glycolate. 2-Phosphoglycolate + H2O <=> Glycolate + Orthophosphate (R01334, EC 3.1.3.18). Catalysed by phosphoglycolate phosphatase: DWG18_01850.
Glycolate + Oxygen <=> Glyoxylate + Hydrogen peroxide (R00475, EC 1.1.3.15). Catalysed by glycolate dehydrogenase iron-sulfur subunit: DWG18_00275.
Hydrogen peroxide => Oxygen. 2 Hydrogen peroxide <=> Oxygen + 2 H2O (R00009, EC 1.11.1.6). Catalysed by catalase: DWG18_10655.
Glycine => L-Serine. 5,10-Methylenetetrahydrofolate + Glycine + H2O <=> Tetrahydrofolate + L-Serine (R00945, EC 2.1.2.1). Catalysed by glycine hydroxymethyltransferase: DWG18_00660.
D-Glycerate => 3-Phospho-D-glycerate. ATP + D-Glycerate <=> ADP + 3-Phospho-D-glycerate (R01514, EC 2.7.1.31). Catalysed by D-glycerate 3-kinase: DWG18_03085.
Glycine => Ammonia. Glycine + Tetrahydrofolate + NAD+ <=> 5,10-Methylenetetrahydrofolate + Ammonia + CO2 + NADH + H+ (R01221, EC 1.4.1.27). Catalysed by glycine cleavage system P protein (glycine dehydrogenase): gcvP (DWG18_08985); dihydrolipoyl dehydrogenase: lpdA (DWG18_05990), lpdA (DWG18_10950); glycine cleavage system T protein (aminomethyltransferase): gcvT (DWG18_02880); glycine cleavage system H protein: gcvH (DWG18_02885).
Glycolate => Glyoxylate. Glycolate + Acceptor <=> Glyoxylate + Reduced acceptor (R00476, EC 1.1.99.14). Catalysed by glycolate dehydrogenase iron-sulfur subunit: DWG18_00275.
L-Glutamate => L-Glutamine. ATP + L-Glutamate + Ammonia <=> ADP + Orthophosphate + L-Glutamine (R00253, EC 6.3.1.2). Catalysed by glutamine synthetase: glnA (DWG18_14180).
Acetate => Acetyl-CoA. ATP + Acetate + CoA <=> AMP + Diphosphate + Acetyl-CoA (R00235, EC 6.2.1.1). Catalysed by acetyl-CoA synthetase: acs (DWG18_13025).
4-Hydroxy-2-oxoglutarate <=> Pyruvate + Glyoxylate (R00470, EC 4.1.3.42). Catalysed by 2-dehydro-3-deoxyphosphogluconate aldolase / (4S)-4-hydroxy-2-oxoglutarate aldolase: DWG18_14500.
N-Formylderivatives => Formate. N-Formyl-L-glutamate + H2O <=> Formate + L-Glutamate (R00525, EC 3.5.1.68). Catalysed by N-formylglutamate deformylase: hutG (DWG18_09215).

Name of this pathway: Glyoxylate and dicarboxylate metabolism - Lysobacter sp. TY2-98
KEGG pathway lyt00630
Class: Metabolism > Carbohydrate metabolism

Modules complete in this genome:
Glyoxylate cycle (M00012)
Glycine cleavage system (M00621)
